biotin biosynthesis from 8-amino-7-oxononanoate I

Organism: Marchantia polymorpha
Source: MpolymorphaCyc enzyme list, placed on PMN pathways by enzyme name (computationally predicted pathway/genome database)

Identifier: PWY0-1507
Synonyms: biotin biosynthesis from 7-keto-8-aminopelargonate
Pathway class: Biotin Biosynthesis
Linked pathways: (8S)-8-amino-7-oxononanoate -> 8-amino-7-oxononanoate biosynthesis I; (8S)-8-amino-7-oxononanoate -> 8-amino-7-oxononanoate biosynthesis I
Evidence in the reference record: experimental

Summary (from the reference record of this pathway):
General information: biotin is a water soluble, heterocyclic cofactor for a small number of enzymes that facilitate the transfer of CO2 during carboxylation, decarboxylation and transcarboxylation reactions involved in fatty acid and carbohydrate metabolism [PMID 11706201, 15012185]. The biotin-requiring enzymes identified so far (including acetyl-CoA carboxylase, CPLX-6021, propionyl-CoA carboxylase, and pyruvate carboxylase) play essential roles in cell metabolism [PMID 8676868]. Biotin may also have functions in metabolism other than its mere catalytic role as an enzyme cofactor. It has been shown that biotin also carries out non-catalytic functions in the expression of methylcrotonyl-CoA carboxylase in Arabidopsis biotin-auxotroph mutants, by modulating and regulating gene expression [PMID 12644697]. Biotin biosynthesis is found in plants, bacteria (see BIOTIN-SYNTHESIS-PWY) and certain fungi. Although animals and most fungi cannot synthesize their own biotin, a daily intake is required for normal growth and development [PMID 11322938]. The biotin biosynthetic pathway has been explored in detail in bacteria (BIOTIN-SYNTHESIS-PWY). The ongoing success in sequencing whole genomes from other organisms has provided evidence that the general steps in bacterial biotin synthesis are conserved in plants [PMID 11322938]. About this pathway: The biotin pathway has been investigated using biotin-auxotroph mutants of bacteria and Arabidopsis thaliana. In Arabidopsis it could be shown that two enzymes correspond to certain mutations bio1 which has been shown to encode the biotin biosynthetic enzyme 7, 8-diaminopelargonic acid aminotransferase [PMID 8676868] and bio2 which encodes for the biotin synthase [PMID 8680961]. Biotin synthase is regarded as a key enzyme of the pathway. Despite of extensive studies the catalytic mechanism of this last step remains enigmatic and all the components involved in the reaction are not known yet. The reaction involves the insertion of a sulfur atom between the C 6 and C 9 of the imidazolidone ring of dethiobiotin and requires S-adenosyl-methionine (AdoMet) and a physiological reduction system to assemble the thiophene ring of biotin [PMID 0009501126]. During the reaction a radical species is generated by the reductive cleavage of AdoMet to introduce sulfur into dethiobiotin [PMID 11322938, 12714594]. The source of the sulfur in plants is not yet established but it has been proposed that biotin synthase itself may act as immediate sulfur donor hence proposing that biotin synthase is a reactant as well as a catalyst [PMID 9920791]. However, the biotin synthase activity could be clearly demonstrated in Arabidopsis utilizing the synthase and accessory proteins from E. coli [PMID 11706201]. It has been shown that mitochondrial components are necessary for the function of the enzyme, acting similar to the flavodoxin reduction system found in E. coli. The mitochondrial components identified were adrenodoxin, adrenodoxin reductase and cystein desulfurase (Nfs1) which proved to be essential for the plant biotin synthase reaction and accommodates the cellular location of the enzyme [PMID 12714594]. While the plant pathway is very similar to the bacterial one, a stable intermediate (9-mercaptodethiobiotin) was identified from cell cultures of lavender which differs from the pathway found in bacterial cells [PMID 8223585]. This compound is involved in the last step in biotin biosynthesis. The reaction, catalyzed by biotin synthase, is very complex and not yet fully understood. Furthermore, biotin synthase is the only enzyme of the pathway which has been investigated in plants on the molecular level [PMID 8680961, 9428635, 11706201, 12714594]. The enzyme catalyzing the first committed step of the biotin biosynthesis, i.e. 8-amino-7-oxononanoate synthase (AtbioF) is localised in the cytosol and not in the mitochondrium as is the last enzyme of the pathway biotin synthase. That strongly indicates that this pathway is compartimentalized which is also in contrast to the bacterial variant [PMID 16299174]. This complex spatial organization of biotin metabolism is comparable to the tetrahydrofolate biosynthesis (tetrahydrofolate biosynthesis II), another vitamin synthesized only by plants and microorganisms.

Steps:
1. S-adenosyl-L-methionine + (8S)-8-amino-7-oxononanoate <=> S-adenosyl-4-methylsulfanyl-2-oxobutanoate + (7R,8S)-diaminononanoate (EC 2.6.1.62; DAPASYN-RXN)
   enzyme: 7,8-diaminopelargonic acid synthase, encoded by Mapoly0061s0099
2. (7R,8S)-diaminononanoate + CO2 + ATP => dethiobiotin + phosphate + ADP + 3 H+ (EC 6.3.3.3; DETHIOBIOTIN-SYN-RXN)
   enzyme: dethiobiotin synthetase, encoded by Mapoly0061s0099
3. 2 S-adenosyl-L-methionine + a sulfurated [sulfur carrier] + dethiobiotin + 2 reduced [2Fe-2S] ferredoxin => an unsulfurated [sulfur carrier] + biotin + 2 5'-deoxyadenosine + 2 L-methionine + 2 oxidized [2Fe-2S] ferredoxin (EC 2.8.1.6; 2.8.1.6-RXN)
   enzyme: biotin synthase, encoded by Mapoly0125s0046, Mapoly0046s0056, Mapoly0041s0099, Mapoly0184s0007

Genes (5): Mapoly0061s0099, Mapoly0125s0046, Mapoly0046s0056, Mapoly0041s0099, Mapoly0184s0007
